Organism: Neokomagataea tanensis AH13 NBRC 106556, genome GCF_006542335.1 (Alphaproteobacteria); 6 of 8 orthologous groups of one pathway present.

- PlsC, 1-acyl-sn-glycerol-3-phosphate acyltransferase (COG0204; EC 2.3.1.51): D5366_RS00995 (WP_141493740.1, 238 aa), D5366_RS02325 (WP_141492128.1, 331 aa), D5366_RS08535 (WP_240775226.1, 253 aa)
  a 1-acyl-sn-glycero-3-phosphate + an acyl-CoA = a 1,2-diacyl-sn-glycero-3-phosphate + CoA
- CdsA, CDP-diglyceride synthetase (COG0575; EC 2.7.7.41): D5366_RS05840 (WP_141492671.1, 276 aa)
  a 1,2-diacyl-sn-glycero-3-phosphate + CTP + H(+) = a CDP-1,2-diacyl-sn-glycerol + diphosphate
- Cls, Phosphatidylserine/phosphatidylglycerophosphate/cardiolipin synthase (COG1502; EC 2.7.8.8): D5366_RS00365 (WP_141491810.1, 474 aa)
  a CDP-1,2-diacyl-sn-glycerol + L-serine = a 1,2-diacyl-sn-glycero-3-phospho-L-serine + CMP + H(+)
- Psd, Phosphatidylserine decarboxylase (COG0688; EC 4.1.1.65): D5366_RS01035 (WP_141491919.1, 225 aa)
  a 1,2-diacyl-sn-glycero-3-phospho-L-serine + H(+) = a 1,2-diacyl-sn-glycero-3-phosphoethanolamine + CO2
- PgsA, Phosphatidylglycerophosphate synthase (COG0558; EC 2.7.8.5): D5366_RS10580 (WP_141493609.1, 192 aa)
  a CDP-1,2-diacyl-sn-glycerol + sn-glycerol 3-phosphate = a 1,2-diacyl-sn-glycero-3-phospho-(1'-sn-glycero-3'-phosphate) + CMP + H(+)
- PgpB, Membrane-associated phospholipid phosphatase (COG0671; EC 3.1.3.27): D5366_RS02750 (WP_240775304.1, 266 aa)
  a 1,2-diacyl-sn-glycero-3-phospho-(1'-sn-glycero-3'-phosphate) + H2O = a 1,2-diacyl-sn-glycero-3-phospho-(1'-sn-glycerol) + phosphate
Not found in this genome: PlsB (COG2937), PgpA (COG1267)

Pathway or system: Phospholipid biosynthesis.
